Cofactor and Prosthetic Group Biosynthesis in Dyadobacter tibetensis Y620 1
Subsystem of EMBL GEMs Dyadobacter tibetensis Y620 1, a genome-scale metabolic model of Dyadobacter tibetensis Y620 1. It holds 110 reactions and 101 genes.
The model file names no subsystems; reactions are grouped by the subsystem or pathway that their identifiers have in BiGG, VMH, KEGG or MetaCyc, so a group may be only a fragment of its pathway.

reaction | equation | compartment | EC | gene rule | PMID
4-aminobenzoate synthase | 4-amino-4-deoxychorismate → 4-Aminobenzoate + H+ + Pyruvate | cytosol | 4.1.3.38 | WP_025762274.1 | -
Dihydropteroate synthase | 4-Aminobenzoate + 6-hydroxymethyl-dihydropterin pyrophosphate → Dihydropteroate + Diphosphate | cytosol | 2.5.1.15 | WP_025761316.1 | -
Dihydrofolate synthase | ATP + Dihydropteroate + L-Glutamate → ADP + 7,8-Dihydrofolate + H+ + Phosphate | cytosol | 6.3.2.17 | WP_025761611.1 | -
Dihydrofolate reductase | 7,8-Dihydrofolate + H+ + NADPH ⇌ NADP+ + 5,6,7,8-Tetrahydrofolate | cytosol | 1.5.1.3 | WP_025763764.1 or WP_025763994.1 or WP_044198864.1 | -
1-deoxy-D-xylulose 5-phosphate synthase | Glyceraldehyde 3-phosphate + H+ + Pyruvate → CO2 + 1-deoxy-D-xylulose 5-phosphate | cytosol | 2.2.1.7 | WP_025764008.1 | -
1-deoxy-D-xylulose reductoisomerase | 1-deoxy-D-xylulose 5-phosphate + H+ + NADPH → 2-C-methyl-D-erythritol 4-phosphate + NADP+ | cytosol | 1.1.1.267 | WP_025764032.1 | -
2-C-methyl-D-erythritol 4-phosphate cytidylyltransferase | 2-C-methyl-D-erythritol 4-phosphate + CTP + H+ → 4-(cytidine 5'-diphospho)-2-C-methyl-D-erythritol + Diphosphate | cytosol | 2.7.7.60 | WP_025763077.1 | -
4-(cytidine 5'-diphospho)-2-C-methyl-D-erythritol kinase | 4-(cytidine 5'-diphospho)-2-C-methyl-D-erythritol + ATP → 2-phospho-4-(cytidine 5'-diphospho)-2-C-methyl-D-erythritol + ADP + H+ | cytosol | 2.7.1.148 | WP_025762765.1 | -
2-C-methyl-D-erythritol 2,4-cyclodiphosphate synthase | 2-phospho-4-(cytidine 5'-diphospho)-2-C-methyl-D-erythritol → 2-C-methyl-D-erythritol 2,4-cyclodiphosphate + CMP | cytosol | 4.6.1.12 | WP_025763832.1 | -
Pyridoxine 5'-phosphate synthase | 1-deoxy-D-xylulose 5-phosphate + NAD+ + O-Phospho-4-hydroxy-L-threonine → CO2 + H+ + 2 H2O + NADH + Pyridoxine 5'-phosphate + Phosphate | cytosol | - | WP_025761708.1 or (WP_025761708.1 and WP_025763427.1) | -
Pyridoxine 5'-phosphate oxidase | O2 + Pyridoxine 5'-phosphate → Hydrogen peroxide + Pyridoxal 5'-phosphate | cytosol | 1.4.3.5 | WP_025761633.1 | -
D-alanine transaminase | D-Alanine + Pyridoxal 5'-phosphate → Pyridoxamine 5'-phosphate + Pyruvate | cytosol | - | WP_025764013.1 | -
Hypothetical enyme | H2O + Pyridoxamine 5'-phosphate → Phosphate + Pyridoxamine | cytosol | 3.1.3.74 | WP_025764113.1 | -
Pyridoxamine 5'-phosphate oxidase | H2O + O2 + Pyridoxamine 5'-phosphate → Hydrogen peroxide + Ammonium + Pyridoxal 5'-phosphate | cytosol | 1.4.3.5 | WP_025761633.1 | -
Alanine transaminase | L-Alanine + Pyridoxal 5'-phosphate → Pyridoxamine 5'-phosphate + Pyruvate | cytosol | - | WP_025764013.1 | -
Pyridoxal 5-phosphate phosphatase | H2O + Pyridoxal 5'-phosphate → Phosphate + Pyridoxal | cytosol | 3.1.3.74 | WP_025764113.1 | -
Pyridoxal kinase | ATP + Pyridoxal → ADP + H+ + Pyridoxal 5'-phosphate | cytosol | 2.7.1.35 | - | -
Pyridoxine 5-phosphate phosphatase | H2O + Pyridoxine 5'-phosphate → Phosphate + Pyridoxine | cytosol | 3.1.3.74 | WP_025764113.1 | -
Thiazole phosphate synthesis | ATP + Dehydroglycine + 1-deoxy-D-xylulose 5-phosphate + H+ + IscS with bound sulfur + NADPH → 4-Methyl-5-(2-phosphoethyl)-thiazole + AMP + CO2 + 2 H2O + IscS sulfur acceptor protein + NADP+ + Diphosphate | cytosol | - | - | -
Thiamine-phosphate diphosphorylase | 2-Methyl-4-amino-5-hydroxymethylpyrimidine diphosphate + 4-Methyl-5-(2-phosphoethyl)-thiazole + H+ → Diphosphate + Thiamin monophosphate | cytosol | 2.5.1.3 | WP_025761863.1 or WP_025763750.1 or WP_084299473.1 | -
Thiamine-phosphate kinase | ATP + Thiamin monophosphate → ADP + Thiamine diphosphate | cytosol | 2.7.4.16 | WP_025765032.1 | -
Acidphosphatase | 2 H2O + Thiamine diphosphate → H+ + 2 Phosphate + Thiamin | cytosol | 3.1.3.2 | - | -
ISC Cysteine desulfuration | L-Cysteine + IscS sulfur acceptor protein → L-Alanine + IscS with bound sulfur | cytosol | - | WP_025762400.1 or WP_025763131.1 | -
4-amino-2-methyl-5-phosphomethylpyrimidine synthetase | 5-amino-1-(5-phospho-D-ribosyl)imidazole + H2O → 4-Amino-2-methyl-5-phosphomethylpyrimidine + 2 Formate + 4 H+ | cytosol | - | WP_025761861.1 | -
Phosphomethylpyrimidine kinase | 4-Amino-2-methyl-5-phosphomethylpyrimidine + ATP → 2-Methyl-4-amino-5-hydroxymethylpyrimidine diphosphate + ADP | cytosol | 2.7.4.7 | WP_025763750.1 | -
4-amino-2-methyl-5-phosphomethylpyrimidine synthetase | 5-amino-1-(5-phospho-D-ribosyl)imidazole + H2O + NAD+ → 4-Amino-2-methyl-5-phosphomethylpyrimidine + 2 Formate + 3 H+ + NADH | cytosol | - | WP_025761861.1 | -
Aspartate 1-decarboxylase | L-Aspartate + H+ → Beta-Alanine + CO2 | cytosol | 4.1.1.15 | WP_025763164.1 | -
Pantothenate synthase | Beta-Alanine + ATP + (R)-Pantoate → AMP + H+ + (R)-Pantothenate + Diphosphate | cytosol | 6.3.2.1 | WP_025763166.1 | -
Pantothenate kinase | ATP + (R)-Pantothenate → D-4'-Phosphopantothenate + ADP + H+ | cytosol | 2.7.1.33 | WP_025762390.1 or WP_025762787.1 or WP_025763178.1 | -
Phosphopantothenate-cysteine ligase | D-4'-Phosphopantothenate + CTP + L-Cysteine → N-((R)-4-Phosphopantothenoyl)-L-cysteine + CMP + H+ + Diphosphate | cytosol | 6.3.2.5 | WP_025762381.1 | -
Phosphopantothenoylcysteine decarboxylase | N-((R)-4-Phosphopantothenoyl)-L-cysteine + H+ → CO2 + Pantetheine 4'-phosphate | cytosol | 4.1.1.36 | WP_025762381.1 | -
Pantetheine-phosphate adenylyltransferase | ATP + H+ + Pantetheine 4'-phosphate → Dephospho-CoA + Diphosphate | cytosol | 2.7.7.3 | WP_025761330.1 | -
Dephospho-CoA kinase | ATP + Dephospho-CoA → ADP + CoA + H+ | cytosol | 2.7.1.24 | WP_025762204.1 | -
L-aspartate oxidase | L-Aspartate + Fumarate → H+ + Iminoaspartate + Succinate | cytosol | 1.5.99 | - | -
Quinolinate synthase | Dihydroxyacetone phosphate + Iminoaspartate → 2 H2O + Phosphate + Quinolinate | cytosol | 2.5.1.72 | WP_025763432.1 | -
Nicotinate-nucleotide diphosphorylase (carboxylating) | 2 H+ + 5-Phospho-alpha-D-ribose 1-diphosphate + Quinolinate → CO2 + Nicotinate D-ribonucleotide + Diphosphate | cytosol | 2.4.2.19 | WP_025765212.1 | -
3,4-Dihydroxy-2-butanone-4-phosphate synthase | D-Ribulose 5-phosphate → 3,4-dihydroxy-2-butanone 4-phosphate + Formate + H+ | cytosol | 4.1.99.12 | WP_025764174.1 | -
Riboflavin synthase | 4-(1-D-Ribitylamino)-5-aminouracil + 3,4-dihydroxy-2-butanone 4-phosphate → 6,7-Dimethyl-8-(1-D-ribityl)lumazine + 2 H2O + Phosphate | cytosol | 2.5.1.78 | WP_025763814.1 or WP_025764015.1 or (WP_025763814.1 and WP_025764015.1) | -
Riboflavin synthase | 2 6,7-Dimethyl-8-(1-D-ribityl)lumazine → 4-(1-D-Ribitylamino)-5-aminouracil + Riboflavin | cytosol | 2.5.1.9 | WP_025764015.1 or (WP_025763814.1 and WP_025764015.1) | -
Riboflavin kinase | ATP + Riboflavin → ADP + FMN + H+ | cytosol | 2.7.1.26 | WP_025761352.1 or WP_025763753.1 | -
FMN adenylyltransferase | ATP + FMN + H+ → FAD + Diphosphate | cytosol | 2.7.7.2 | WP_025761352.1 | -
FMN reductase | FMN + H+ + NADH → Reduced FMN + NAD+ | cytosol | 1.5.1.42 | WP_025763546.1 | -
1-hydroxy-2-methyl-2-(E)-butenyl 4-diphosphate reductase (dmpp) | H+ + 1-hydroxy-2-methyl-2-(E)-butenyl 4-diphosphate + NADH → Dimethylallyl diphosphate + H2O + NAD+ | cytosol | 1.17.1.2 | WP_025762886.1 | -
Dimethylallyltranstransferase | Dimethylallyl diphosphate + Isopentenyl diphosphate → Geranyl diphosphate + Diphosphate | cytosol | 2.5.1.1 | WP_025761806.1 or WP_025765030.1 | -
Geranyltranstransferase | Geranyl diphosphate + Isopentenyl diphosphate → Farnesyl diphosphate + Diphosphate | cytosol | 2.5.1.10 | WP_025761483.1 or WP_025761806.1 or WP_025765030.1 | -
Heme O synthase | Farnesyl diphosphate + H2O + Protoheme → Heme O + Diphosphate | cytosol | 2.5.1.- | WP_044198850.1 | -
Octaprenyl pyrophosphate synthase | Farnesyl diphosphate + 5 Isopentenyl diphosphate → All-trans-Octaprenyl diphosphate + 5 Diphosphate | cytosol | 2.5.1.90 | WP_025761806.1 | -
1,4-dihydroxy-2-naphthoate octaprenyltransferase | 1,4-Dihydroxy-2-naphthoate + All-trans-Octaprenyl diphosphate → 2-Demethylmenaquinone 8 + CO2 + H+ + Diphosphate | cytosol | - | WP_025763681.1 | -
S-adenosylmethione:2-demethylmenaquinone methyltransferase | 2-Demethylmenaquinone 8 + S-Adenosyl-L-methionine → S-Adenosyl-L-homocysteine + H+ + Menaquinone 8 | cytosol | - | WP_025763834.1 or WP_025765191.1 | -
1,4-dihydroxy-2-naphthoate octaprenyltransferase | 1,4-Dihydroxy-2-naphthoate + H+ + All-trans-Octaprenyl diphosphate → 2-Demethylmenaquinol 8 + CO2 + Diphosphate | cytosol | 2.5.1.74 | WP_025763681.1 | -
S-adenosylmethione:2-demthylmenaquinole methyltransferase (menaquinone 8) | 2-Demethylmenaquinol 8 + S-Adenosyl-L-methionine → S-Adenosyl-L-homocysteine + H+ + Menaquinol 8 | cytosol | 2.1.1.163 | WP_025761550.1 or WP_025763834.1 or WP_025765016.1 or WP_025765191.1 | -
Undecaprenyl diphosphate synthase | Farnesyl diphosphate + 8 Isopentenyl diphosphate → 8 Diphosphate + Undecaprenyl diphosphate | cytosol | 2.5.1, 2.5.1.31, 2.5.1. | WP_025763038.1 | -
Isopentenyl-diphosphate D-isomerase | Isopentenyl diphosphate ⇌ Dimethylallyl diphosphate | cytosol | 5.3.3.2 | WP_025761482.1 | -
Erythrose 4-phosphate dehydrogenase | D-Erythrose 4-phosphate + H2O + NAD+ ⇌ 4-Phospho-D-erythronate + 2 H+ + NADH | cytosol | 1.2.1.72 | - | -
Erythronate 4-phosphate (4per) dehydrogenase | 4-Phospho-D-erythronate + NAD+ ⇌ H+ + NADH + 2-Oxo-3-hydroxy-4-phosphobutanoate | cytosol | 1.1.1.290 | WP_025761707.1 | -
O-Phospho-4-hydroxy-L-threonine:2-oxoglutarate aminotransferase | L-Glutamate + 2-Oxo-3-hydroxy-4-phosphobutanoate ⇌ 2-Oxoglutarate + O-Phospho-4-hydroxy-L-threonine | cytosol | 2.6.1.52 | WP_025761269.1 | -
4-Hydroxy-L-threonine synthase | H2O + O-Phospho-4-hydroxy-L-threonine → 4-Hydroxy-L-threonine + Phosphate | cytosol | 4.2.3.1 | WP_025765158.1 | -
4-Hydroxy-L-threonine kinase | 4-Hydroxy-L-threonine + ATP → ADP + H+ + O-Phospho-4-hydroxy-L-threonine | cytosol | 2.7.1 | - | -
GDP diphosphokinase | ATP + GDP → AMP + H+ + Guanosine 3',5'-bis(diphosphate) | cytosol | 2.7.6.5 | WP_025763196.1 | -
Guanosine-3',5'-bis(diphosphate) 3'-diphosphatase | H2O + Guanosine 3',5'-bis(diphosphate) → GDP + Diphosphate | cytosol | 3.1.7.2 | WP_025763155.1 | -
Glutathione oxidoreductase | Oxidized glutathione + H+ + NADPH ⇌ 2 Reduced glutathione + NADP+ | cytosol | 1.8.1.7 | WP_025761777.1 | -
Formaldehyde glutathione ligase (spontaneous) | Formaldehyde + Reduced glutathione ⇌ Hydroxymethylglutathione | cytosol | 4.4.1.22 | none (spontaneous) | -
Formaldehyde dehydrogenase | Hydroxymethylglutathione + NAD+ ⇌ S-Formylglutathione + H+ + NADH | cytosol | 1.1.1, 1.1.1.284 | WP_025764222.1 | -
S-Formylglutathione hydralase | S-Formylglutathione + H2O → Formate + Reduced glutathione + H+ | cytosol | 3.1.2.12 | WP_025761783.1 or WP_025763916.1 | -
Glutathione hydralase (periplasmic) | Reduced glutathione + H2O → Cys-Gly + L-Glutamate | periplasm | 3.4.19, 3.4.19.13 | WP_025762585.1 | -
GTP cyclohydrolase I | GTP + H2O → 2-Amino-4-hydroxy-6-(erythro-1,2,3-trihydroxypropyl)dihydropteridine triphosphate + Formate + H+ | cytosol | 3.5.4.16 | WP_025761670.1 | -
Dihydroneopterin triphosphate pyrophosphatase | 2-Amino-4-hydroxy-6-(erythro-1,2,3-trihydroxypropyl)dihydropteridine triphosphate + H2O → Dihydroneopterin monophosphate + H+ + Diphosphate | cytosol | 3.6.1.67 | WP_025761327.1 or WP_025763921.1 or WP_025764076.1 or WP_025765214.1 or WP_044198206.1 | -
Dihydroneopterin monophosphate dephosphorylase | Dihydroneopterin monophosphate + H2O → Dihydroneopterin + Phosphate | cytosol | 3.6.1.- | WP_025763921.1 or WP_025764026.1 or WP_025765214.1 | -
Dihydroneopterin aldolase reversible | Dihydroneopterin ⇌ 6-hydroxymethyl dihydropterin + Glycolaldehyde | cytosol | 4.1.2.25 | WP_025763586.1 | -
6-hydroxymethyl-dihydropterin pyrophosphokinase | 6-hydroxymethyl dihydropterin + ATP → 6-hydroxymethyl-dihydropterin pyrophosphate + AMP + H+ | cytosol | 2.7.6.3 | WP_025765039.1 | -
GTP cyclohydrolase II (25drapp) | GTP + 3 H2O → 2,5-Diamino-6-(ribosylamino)-4-(3H)-pyrimidinone 5'-phosphate + Formate + 2 H+ + Diphosphate | cytosol | 3.5.4.25 | WP_025764174.1 | -
Diaminohydroxyphosphoribosylaminopryrimidine deaminase (25drapp) | 2,5-Diamino-6-(ribosylamino)-4-(3H)-pyrimidinone 5'-phosphate + H+ + H2O → 5-Amino-6-(5'-phosphoribosylamino)uracil + Ammonium | cytosol | 3.5.4.26 | WP_025764278.1 | -
5-amino-6-(5-phosphoribosylamino)uracil reductase | 5-Amino-6-(5'-phosphoribosylamino)uracil + H+ + NADPH → 5-Amino-6-(5'-phosphoribitylamino)uracil + NADP+ | cytosol | 1.1.1.193 | WP_025764278.1 or (WP_025763814.1 and WP_025764015.1) | -
Pyrimidine phosphatase | 5-Amino-6-(5'-phosphoribitylamino)uracil + H2O → 4-(1-D-Ribitylamino)-5-aminouracil + Phosphate | cytosol | 3.1.3.- | WP_025763814.1 and WP_025764015.1 | -
GTP diphosphokinase | ATP + GTP → AMP + Guanosine 3'-diphosphate 5'-triphosphate + H+ | cytosol | 2.7.6.5 | WP_025763196.1 | -
Guanosine 3'-diphosphate 5'-triphosphate 3'-diphosphatase | Guanosine 3'-diphosphate 5'-triphosphate + H2O → GTP + Diphosphate | cytosol | 3.1.7.2 | WP_025763155.1 | -
Guanosine-5'-triphosphate,3'-diphosphate diphosphatase | Guanosine 3'-diphosphate 5'-triphosphate + H2O → H+ + Phosphate + Guanosine 3',5'-bis(diphosphate) | cytosol | 3.6.1.40 | WP_025762622.1 | -
Hydroxyethylthiazole kinase | 4-Methyl-5-(2-hydroxyethyl)-thiazole + ATP → 4-Methyl-5-(2-phosphoethyl)-thiazole + ADP + H+ | cytosol | 2.7.1.50 | WP_025763752.1 | -
Hydroxymethylpyrimidine kinase (ATP) | 4-Amino-5-hydroxymethyl-2-methylpyrimidine + ATP → 4-Amino-2-methyl-5-phosphomethylpyrimidine + ADP + H+ | cytosol | 2.7.1.49 | WP_025763750.1 | -
Isochorismate synthase | Chorismate ⇌ Isochorismate | cytosol | 5.4.4.2 | WP_025763516.1 | -
1-hydroxy-2-methyl-2-(E)-butenyl 4-diphosphate reductase (ipdp) | H+ + 1-hydroxy-2-methyl-2-(E)-butenyl 4-diphosphate + NADH → H2O + Isopentenyl diphosphate + NAD+ | cytosol | 1.17.1.2 | WP_025762886.1 | -
3-methyl-2-oxobutanoate hydroxymethyltransferase | 3-Methyl-2-oxobutanoate + H2O + 5,10-Methylenetetrahydrofolate → 2-Dehydropantoate + 5,6,7,8-Tetrahydrofolate | cytosol | 2.1.2.11 | WP_025765239.1 | -
2-dehydropantoate 2-reductase | 2-Dehydropantoate + H+ + NADPH → NADP+ + (R)-Pantoate | cytosol | 1.1.1.169 | - | -
NAD diphosphatase | H2O + NAD+ → AMP + 2 H+ + NMN | cytosol | 3.6.1.9 | WP_025761267.1 | -
Nicotinamide-nucleotide adenylyltransferase | ATP + H+ + NMN → NAD+ + Diphosphate | cytosol | 2.7.7.18 | WP_025764042.1 | -
NAD kinase | ATP + NAD+ → ADP + H+ + NADP+ | cytosol | 2.7.1.23 | WP_025762548.1 | -
NAD nucleosidase | H2O + NAD+ → ADPribose + H+ + Nicotinamide | cytosol | 3.5.1.- | - | -
Nicotinamidase | H2O + Nicotinamide → Nicotinate + Ammonium | cytosol | 3.5.1.19 | WP_025765176.1 | -
Nicotinic acid mononucleotide pyrophosphorylase | ATP + H2O + Nicotinate + 5-Phospho-alpha-D-ribose 1-diphosphate → ADP + Nicotinate D-ribonucleotide + Phosphate + Diphosphate | cytosol | 6.3.4.21 | WP_025763611.1 | -
NAD synthase (nh3) | ATP + Deamino-NAD+ + Ammonium → AMP + H+ + NAD+ + Diphosphate | cytosol | 6.3.1.5 | WP_025762525.1 | -
Ribosylnicotinamide kinase | ATP + N Ribosylnicotinamide C11H15N2O5 → ADP + H+ + NMN | cytosol | 2.7.1.22 | - | -
O-succinylbenzoate-CoA synthase | 2-Succinyl-6-hydroxy-2,4-cyclohexadiene-1-carboxylate → H2O + O-Succinylbenzoate | cytosol | 4.2.1.113 | WP_025764545.1 | -
O-succinylbenzoate-CoA ligase | ATP + CoA + O-Succinylbenzoate → AMP + Diphosphate + O-Succinylbenzoyl-CoA | cytosol | 6.2.1.26 | WP_025761515.1 | -
Naphthoate synthase | O-Succinylbenzoyl-CoA → CoA + 1,4-Dihydroxy-2-naphthoate | cytosol | 4.1.3.36 | WP_025761514.1 | -
Tyrosine lyase | S-Adenosyl-L-methionine + NADPH + L-Tyrosine → P-Cresol + 5'-Deoxyadenosine + Dehydroglycine + H+ + L-Methionine + NADP+ | cytosol | 4.1.99.19 | WP_025761864.1 | -
5'-deoxyadenosine nuclosidase | 5'-Deoxyadenosine + H2O → 5'-deoxyribose + Adenine | cytosol | - | WP_025761531.1 | -
Coproporphyrinogen oxidase (O2 required) | Coproporphyrinogen III + 2 H+ + O2 → 2 CO2 + 2 H2O + Protoporphyrinogen IX | cytosol | 1.3.3.3 | WP_025762016.1 or WP_025764544.1 | -
Protoporphyrinogen oxidase (aerobic) | 1.5 O2 + Protoporphyrinogen IX → 3 H2O + Protoporphyrin | cytosol | 1.3.3.4 | WP_025764277.1 or WP_025765218.1 | -
Ferrochelatase | Fe2+ + Protoporphyrin → 2 H+ + Protoheme | cytosol | 4.99.1.1 | WP_025763133.1 | -
Oxygen Independent coproporphyrinogen-III oxidase | 2 S-Adenosyl-L-methionine + Coproporphyrinogen III → 2 CO2 + 2 5'-Deoxyadenosine + 2 L-Methionine + Protoporphyrinogen IX | cytosol | 1.3.99.22 | WP_025763928.1 | -
Glutamate-1-semialdehyde aminotransferase | L-Glutamate 1-semialdehyde ⇌ 5-Amino-4-oxopentanoate | cytosol | 5.4.3.8 | WP_025761548.1 | -
Porphobilinogen synthase | 2 5-Amino-4-oxopentanoate → H+ + 2 H2O + Porphobilinogen | cytosol | 4.2.1.24 | WP_025764099.1 | -
Hydroxymethylbilane synthase | H2O + 4 Porphobilinogen → Hydroxymethylbilane + 4 Ammonium | cytosol | 4.3.1.8 | WP_025763050.1 | -
Uroporphyrinogen-III synthase | Hydroxymethylbilane → H2O + Uroporphyrinogen III | cytosol | 4.2.1.75 | WP_025764896.1 or WP_025764918.1 | -
Uroporphyrinogen methyltransferase | 2 S-Adenosyl-L-methionine + Uroporphyrinogen III → 2 S-Adenosyl-L-homocysteine + Dihydrosirohydrochlorin + H+ | cytosol | 2.1.1.107 | WP_025762342.1 or WP_025764896.1 | -
Sirohydrochlorin dehydrogenase (NAD) | Dihydrosirohydrochlorin + NAD+ → H+ + NADH + Sirohydrochlorin | cytosol | 1.3.1.76 | WP_025764896.1 | -
Sirohydrochlorin ferrochelatase | Fe2+ + Sirohydrochlorin → 3 H+ + Siroheme | cytosol | 4.99.1.4 | WP_025764896.1 | -
Uroporphyrinogen decarboxylase (uroporphyrinogen III) | 4 H+ + Uroporphyrinogen III → 4 CO2 + Coproporphyrinogen III | cytosol | 4.1.1.37 | WP_025765142.1 | -
Glutamyl-tRNA reductase | L-Glutamyl-tRNA(Glu) + H+ + NADPH → L-Glutamate 1-semialdehyde + NADP+ + TRNA (Glu) | cytosol | 1.2.1.70 | WP_025762116.1 | -
Glutamyl-tRNA synthetase | ATP + L-Glutamate + TRNA (Glu) → AMP + L-Glutamyl-tRNA(Glu) + Diphosphate | cytosol | 6.1.1.24 | WP_025762961.1 | -

Genes: WP_025765158.1, WP_025761531.1, WP_025762274.1, WP_025764013.1, WP_025761550.1, WP_025763834.1, WP_025765016.1, WP_025765191.1, WP_025761861.1, WP_025764278.1, WP_025763814.1, WP_025764015.1, WP_025763164.1, WP_025762765.1, WP_025762016.1, WP_025764544.1, WP_025763928.1, WP_025764174.1, WP_025763764.1, WP_025763994.1, WP_044198864.1, WP_025761611.1, WP_025763681.1, WP_025763586.1, WP_025761316.1, WP_025761806.1, WP_025765030.1, WP_025762886.1, WP_025763921.1, WP_025764026.1, WP_025765214.1, WP_025761327.1, WP_025764076.1, WP_044198206.1, WP_025762204.1, WP_025764032.1, WP_025764008.1, WP_025764222.1, WP_025763133.1, WP_025761352.1, WP_025763546.1, WP_025761548.1, WP_025763196.1, WP_025763155.1, WP_025762116.1, WP_025762961.1, WP_025761483.1, WP_025761777.1, WP_025762585.1, WP_025761670.1, WP_025762622.1, WP_044198850.1, WP_025763752.1, WP_025763050.1, WP_025763750.1, WP_025765039.1, WP_025764113.1, WP_025763516.1, WP_025762400.1, WP_025763131.1, WP_025761482.1, WP_025763832.1, WP_025763077.1, WP_025765239.1, WP_025761267.1, WP_025762548.1, WP_025762525.1, WP_025763611.1, WP_025764042.1, WP_025765176.1, WP_025765212.1, WP_025761514.1, WP_025761269.1, WP_025763166.1, WP_025761633.1, WP_025761708.1, WP_025763427.1, WP_025761707.1, WP_025762390.1, WP_025762787.1, WP_025763178.1, WP_025764099.1, WP_025762381.1, WP_025764277.1, WP_025765218.1, WP_025761330.1, WP_025763432.1, WP_025763753.1, WP_025761783.1, WP_025763916.1, WP_025764896.1, WP_025761515.1, WP_025764545.1, WP_025765032.1, WP_025761863.1, WP_084299473.1, WP_025761864.1, WP_025763038.1, WP_025762342.1, WP_025764918.1, WP_025765142.1